MapMan bin: Multi-process regulation > Programmed Cell Death (PCD) system > PCD regulatory protein (CAD1)
Species: Spirodela polyrhiza
Database: MapMan bin assignment (PLAZA 5.0)
Identifier: 27.2.11
Parent bin: Multi-process regulation > Programmed Cell Death (PCD) system

Genes assigned to this bin (2):
- Spipo22G0026500
- Spipo0G0177800
